# Chromatin organisation > post-translational histone modification > histone lysine methylation > class-I histone methyltransferase activities > PRC2 histone methylation complex > VRN/FIS/EMF core subcomplexes > component EMF2/VRN2/FIS2

Organism: Ceratophyllum demersum
Source: MapMan bin assignment (PLAZA 5.0)

Genes assigned to this bin (2):
- CDE07G1229
- CDE05G2554

Identifier: 12.3.3.2.1.1.3
Parent bin: Chromatin organisation > post-translational histone modification > histone lysine methylation > class-I histone methyltransferase activities > PRC2 histone methylation complex > VRN/FIS/EMF core subcomplexes
